Histidine biosynthesis in Jannaschia CCS1

Genome GCF_000013565.1 (Alphaproteobacteria); 10 of 11 orthologous groups present.

- PrsA, Phosphoribosylpyrophosphate synthetase (COG0462; EC 2.7.6.1): JANN_RS05340 (WP_011454177.1, 342 aa)
  D-ribose 5-phosphate + ATP = 5-phospho-alpha-D-ribose 1-diphosphate + AMP + H(+)
- HisG, ATP phosphoribosyltransferase (COG0040; EC 2.4.2.17): JANN_RS04815 (WP_050761461.1, 231 aa)
  1-(5-phospho-beta-D-ribosyl)-ATP + diphosphate = 5-phospho-alpha-D-ribose 1-diphosphate + ATP
- HisI2, Phosphoribosyl-ATP pyrophosphohydrolase (COG0140; EC 3.6.1.31): JANN_RS14175 (WP_011455917.1, 102 aa)
  1-(5-phospho-beta-D-ribosyl)-ATP + H2O = 1-(5-phospho-beta-D-ribosyl)-5'-AMP + diphosphate + H(+)
- HisI1, Phosphoribosyl-AMP cyclohydrolase (COG0139; EC 3.5.4.19): JANN_RS12655 (WP_011455622.1, 119 aa)
  1-(5-phospho-beta-D-ribosyl)-5'-AMP + H2O = 1-(5-phospho-beta-D-ribosyl)-5-[(5-phospho-beta-D-ribosylamino)methylideneamino]imidazole-4-carboxamide
- HisA, Phosphoribosylformimino-5-aminoimidazole carboxamide ribonucleotide (ProFAR) isomerase (COG0106; EC 5.3.1.16): JANN_RS14155 (WP_011455913.1, 238 aa)
  1-(5-phospho-beta-D-ribosyl)-5-[(5-phospho-beta-D-ribosylamino)methylideneamino]imidazole-4-carboxamide = 5-[(5-phospho-1-deoxy-D-ribulos-1-ylimino)methylamino]-1-(5-phospho-beta-D-ribosyl)imidazole-4-carboxamide
- HisF, Imidazole glycerol-phosphate, synthase subunit (COG0107; EC 4.3.2.10): JANN_RS14170 (WP_011455916.1, 261 aa)
  5-[(5-phospho-1-deoxy-D-ribulos-1-ylimino)methylamino]-1-(5-phospho-beta-D-ribosyl)imidazole-4-carboxamide + L-glutamine = D-erythro-1-(imidazol-4-yl)glycerol 3-phosphate + 5-amino-1-(5-phospho-beta-D-ribosyl)imidazole-4-carboxamide + L-glutamate + H(+)
- HisH, Imidazole glycerol-phosphate synthase, glutamine amidotransferase subunit (COG0118; EC 4.3.2.10): JANN_RS14140 (WP_011455910.1, 212 aa)
  5-[(5-phospho-1-deoxy-D-ribulos-1-ylimino)methylamino]-1-(5-phospho-beta-D-ribosyl)imidazole-4-carboxamide + L-glutamine = D-erythro-1-(imidazol-4-yl)glycerol 3-phosphate + 5-amino-1-(5-phospho-beta-D-ribosyl)imidazole-4-carboxamide + L-glutamate + H(+)
- HisB2, Imidazole glycerol-phosphate dehydratase (COG0131; EC 4.2.1.19): JANN_RS14135 (WP_011455909.1, 195 aa)
  D-erythro-1-(imidazol-4-yl)glycerol 3-phosphate = 3-(imidazol-4-yl)-2-oxopropyl phosphate + H2O
- HisB1/GmhB, Histidinol phosphatase, HAD superfamily (COG0241; EC 3.1.3.15): JANN_RS21570 (WP_011453090.1, 191 aa)
  L-histidinol phosphate + H2O = L-histidinol + phosphate
- HisD, Histidinol dehydrogenase (COG0141; EC 1.1.1.23): JANN_RS05605 (WP_011454228.1, 441 aa), JANN_RS07090 (WP_011454522.1, 435 aa), JANN_RS14610 (WP_011456004.1, 439 aa)
  L-histidinol + 2 NAD(+) + H2O = L-histidine + 2 NADH + 3 H(+)
Not found in this genome: HIS2 (COG1387)
